Cell cycle organisation > mitosis and meiosis > sister chromatid separation > spindle assembly checkpoint machinery > mitotic checkpoint kinase (BUB1)
Triticum dicoccoides, MapMan bin assignment (PLAZA 5.0)

Identifier: 13.3.4.5.1
Parent bin: Cell cycle organisation > mitosis and meiosis > sister chromatid separation > spindle assembly checkpoint machinery

Genes assigned to this bin (2):
- TRIDC2BG033900
- LOC119354802 (mitotic checkpoint serine/threonine-protein kinase BUB1-like)
